Pentose and glucuronate interconversion in Alsobacter soli

Class: Carbohydrate metabolism. Proteins placed by automatic annotation (unreviewed entries).

Member: mannonate dehydratase (EC 4.2.1.8). Genes: uxuA (SLNSH_15455, A0A2T1HRC1)
  D-mannonate = 2-dehydro-3-deoxy-D-gluconate + H2O [RHEA:20097]
